MapMan bin: Protein homeostasis > autophagy > phagophore expansion > ATG8-binding cargo receptor activities
Species: Musa acuminata
Database: MapMan bin assignment (PLAZA 5.0)
Identifier: 19.3.3.1
Parent bin: Protein homeostasis > autophagy > phagophore expansion
Child terms with annotated genes: Protein homeostasis > autophagy > phagophore expansion > ATG8-binding cargo receptor activities > cargo receptor protein (ATI1/2) (5); Protein homeostasis > autophagy > phagophore expansion > ATG8-binding cargo receptor activities > cargo receptor protein (NBR1) (2); Protein homeostasis > autophagy > phagophore expansion > ATG8-binding cargo receptor activities > cargo receptor protein (PUX7/8/9/13) (4)

Protein homeostasis > autophagy > phagophore expansion > ATG8-binding cargo receptor activities > cargo receptor protein (ATI1/2) (5):
Ma05_g21900 Ma04_g12070 Ma08_g12820 Ma11_g15630 Ma11_g20310

Protein homeostasis > autophagy > phagophore expansion > ATG8-binding cargo receptor activities > cargo receptor protein (NBR1) (2):
Ma09_g01810, Ma00_g02900

Protein homeostasis > autophagy > phagophore expansion > ATG8-binding cargo receptor activities > cargo receptor protein (PUX7/8/9/13) (4):
Ma01_g08500, Ma01_g11190, Ma10_g08720, Ma11_g06750
